Cell division > cell cycle organisation > sister chromatid separation
Oryza sativa Japonica Group, MapMan bin assignment (MapMan store resource 541)

Identifier: 13.2.5
Parent bin: Cell division > cell cycle organisation
Child terms with annotated genes: Cell division > cell cycle organisation > sister chromatid separation > cohesin regulator complex (9); Cell division > cell cycle organisation > sister chromatid separation > cohesin loading (3); Cell division > cell cycle organisation > sister chromatid separation > cohesin establishment (8); Cell division > cell cycle organisation > sister chromatid separation > cohesin dissociation (5); Cell division > cell cycle organisation > sister chromatid separation > spindle assembly checkpoint machinery (11); Cell division > cell cycle organisation > sister chromatid separation > meiosis II spindle orientation (2)

Cell division > cell cycle organisation > sister chromatid separation > cohesin regulator complex (9):
LOC4345123 LOC4338016 LOC4336225 LOC4325108 LOC4328210 LOC4339720 LOC9269307 LOC4352932 LOC_Os02g04050

Cell division > cell cycle organisation > sister chromatid separation > cohesin loading (3):
LOC4335536, LOC4342227, LOC4349401

Cell division > cell cycle organisation > sister chromatid separation > cohesin establishment (8):
- LOC9268318 (sister chromatid cohesion protein PDS5 homolog A)
- LOC4329966 (sister chromatid cohesion protein PDS5 homolog C)
- LOC4336311 (sister chromatid cohesion protein PDS5 homolog C)
- LOC4338615 (protein CHROMOSOME TRANSMISSION FIDELITY 7)
- LOC4324928 (sister chromatid cohesion protein PDS5 homolog B)
- LOC4335488 (sister chromatid cohesion protein PDS5 homolog D)
- LOC4349005 (wings apart-like protein 2)
- LOC4336297 (protein CHROMOSOME TRANSMISSION FIDELITY 7)

Cell division > cell cycle organisation > sister chromatid separation > cohesin dissociation (5):
- LOC4330866 (separase)
- LOC4348802 (shugoshin-1-like)
- LOC_Os10g07420
- LOC4333706 (uncharacterized LOC4333706)
- LOC9266998 (shugoshin-1-like)

Cell division > cell cycle organisation > sister chromatid separation > spindle assembly checkpoint machinery (11):
- LOC4325085 (mitotic spindle checkpoint protein MAD1)
- LOC4328593 (mitotic spindle checkpoint protein BUBR1)
- LOC4332326 (uncharacterized LOC4332326)
- LOC4333230 (mitotic checkpoint protein BUB3.1)
- LOC4333851 (serine/threonine-protein kinase MPS1)
- LOC4336215 (mitotic spindle checkpoint protein MAD2)
- LOC4340007 (protein DECREASED SIZE EXCLUSION LIMIT 1)
- LOC4343342 (mitotic checkpoint serine/threonine-protein kinase BUB1)
- LOC4349659 (uncharacterized LOC4349659)
- LOC4351380 (uncharacterized LOC4351380)
- LOC9267070 (mitotic checkpoint protein BUB3.2)

Cell division > cell cycle organisation > sister chromatid separation > meiosis II spindle orientation (2):
- LOC4328427 (protein JASON)
- LOC4341802 (protein JASON)
